NAD Metabolism in Morganella psychrotolerans GCSL P101
Subsystem of EMBL GEMs Morganella psychrotolerans GCSL P101, a genome-scale metabolic model of Morganella psychrotolerans GCSL P101. It holds 5 reactions and 3 genes.
The model file names no subsystems; reactions are grouped by the subsystem or pathway that their identifiers have in BiGG, VMH, KEGG or MetaCyc, so a group may be only a fragment of its pathway.

reaction | equation | compartment | EC | gene rule | PMID
NADS2: Nicotinate-mononucleotide adenylyltransferase | ATP + Deamino-NAD+ + L-Glutamine + H2O → AMP + L-Glutamate + H+ + Nicotinamide adenine dinucleotide + Diphosphate | cytosol | 6.3.5.1 | ABD043_RS07300 | -
NMNHYD: Nicotinamide ribonucleotide phosphohydrolase | H2O + NMN → Phosphate + N Ribosylnicotinamide C11H15N2O5 | cytosol | 3.1.3.5 | sucC | -
PNP: Purine nucleoside phosphorylase | Phosphate + N Ribosylnicotinamide C11H15N2O5 ⇌ H+ + Nicotinamide + Alpha-D-Ribose 1-phosphate | cytosol | 2.4.2.1 | ABD043_RS14580 | -
NP1: Nucleotide phosphatase | H+ + Nicotinate + Alpha-D-Ribose 1-phosphate → Phosphate + Nicotinate D-ribonucleoside | cytosol | 2.4.2.1 | - | -
NICRNS: Nicotinate D-ribonucleotide synthase (ATP) | ATP + Nicotinate D-ribonucleoside → ADP + H+ + Nicotinate D-ribonucleotide | cytosol | 2.7.1.173 | sucC | -